One subsystem of Gut microbiome atlas model msp_1271, a genome-scale metabolic model of unclassified Ruminococcus (metagenomic species pangenome msp_1271): 5 reactions.
The model file names no subsystems; reactions are grouped by the subsystem or pathway that their identifiers have in BiGG, VMH, KEGG or MetaCyc, so a group may be only a fragment of its pathway.

1. Glycol:NAD+ oxidoreductase, EC 1.1.1.77
   NAD + 1,2-Ethanediol ⇌ NADH + H+ + Glycolaldehyde  (cytosol)

2. glycolaldehyde:NAD+ oxidoreductase, EC 1.2.1.21
   H2O + NAD + Glycolaldehyde → NADH + 2 H+ + Glycolate  (cytosol)

3. (S)-2-Hydroxy-acid:oxygen 2-oxidoreductase, EC 1.1.3.15
   O2 + Glycolate → H2O2 + Glyoxalate  (cytosol)

4. Glycolate:NAD+ oxidoreductase, EC 1.1.1.26, 1.1.1.29
   NADH + Glyoxalate + H+ → NAD + Glycolate  (cytosol)

5. L-Glutamate:ferredoxin oxidoreductase (transaminating), EC 1.4.7.1
   2-Oxoglutarate + L-Glutamine + 2 H+ + 2 Reducedferredoxin → 2 L-Glutamate + 2 Oxidizedferredoxin  (cytosol)

Subsystem: Glyoxylate and dicarboxylate metabolism